Pathway: Protein processing in endoplasmic reticulum - Natrinema pellirubrum
KEGG pathway npe04141
Organism: Natrinema pellirubrum (Prokaryotes > Archaea > Methanobacteriota > Natrinema)
The steps and any description are KEGG's general ones. This genome's genes are matched to them by orthology.
Class: Genetic Information Processing > Folding, sorting and degradation

Genes
  Natpe_2054: protein translocase SEC61 complex gamma subunit, archaeal and eukaryotic [K07342]
  Natpe_1167: AAA family ATPase, CDC48 subfamily [K13525]
  Natpe_1655: AAA family ATPase, CDC48 subfamily [K13525]
  Natpe_0192: molecular chaperone (small heat shock protein) [K13993]
  Natpe_0460: molecular chaperone (small heat shock protein) [K13993]
  Natpe_2212: molecular chaperone (small heat shock protein) [K13993]
  Natpe_3375: molecular chaperone (small heat shock protein) [K13993]
  Natpe_3641: molecular chaperone (small heat shock protein) [K13993]
  Natpe_2993: translation initiation factor 2, alpha subunit (eIF-2alpha) [K03237]
